Pathway: Ribosome - Gordonia bronchialis
KEGG pathway gbr03010
Organism: Gordonia bronchialis (Prokaryotes > Bacteria > Actinomycetota > Gordonia)
Genes are placed on KEGG's reference pathway by orthology. The organism may not use every step.
Class: Genetic Information Processing > Translation

## Genes
* Gbro_R0027: 16S ribosomal RNA [K01977]
* Gbro_R0044: 16S ribosomal RNA [K01977]
* Gbro_R0028: 23S ribosomal RNA [K01980]
* Gbro_R0043: 23S ribosomal RNA [K01980]
* Gbro_R0029: 5S ribosomal RNA [K01985]
* Gbro_R0042: 5S ribosomal RNA [K01985]
* Gbro_2872: RNA binding S1 domain protein [K02945]
* Gbro_2104: ribosomal protein S2 [K02967]
* Gbro_3752: ribosomal protein S3 [K02982]
* Gbro_3670: ribosomal protein S4 [K02986]
* Gbro_3689: ribosomal protein S5 [K02988]
* Gbro_4740: ribosomal protein S6 [K02990]
* Gbro_3805: ribosomal protein S7 [K02992]
* Gbro_3692: ribosomal protein S8 [K02994]
* Gbro_1686: ribosomal protein S9 [K02996]
* Gbro_3759: ribosomal protein S10 [K02946]
* Gbro_3671: 30S ribosomal protein S11 [K02948]
* Gbro_3806: ribosomal protein S12 [K02950]
* Gbro_3672: 30S ribosomal protein S13 [K02952]
* Gbro_1466: ribosomal protein S14 [K02954]
* Gbro_3710: ribosomal protein S14 [K02954]
* Gbro_2163: ribosomal protein S15 [K02956]
* Gbro_2083: ribosomal protein S16 [K02959]
* Gbro_3749: 30S ribosomal protein S17 [K02961]
* Gbro_1465: ribosomal protein S18 [K02963]
* Gbro_4738: ribosomal protein S18 [K02963]
* Gbro_3754: ribosomal protein S19 [K02965]
* Gbro_3185: ribosomal protein S20 [K02968]
* Gbro_1113: ribosomal protein L1 [K02863]
* Gbro_3755: ribosomal protein L2 [K02886]
* Gbro_3758: 50S ribosomal protein L3 [K02906]
* Gbro_3757: ribosomal protein L4/L1e [K02926]
* Gbro_3711: ribosomal protein L5 [K02931]
* Gbro_3691: ribosomal protein L6 [K02933]
* Gbro_4737: ribosomal protein L9 [K02939]
* Gbro_1124: ribosomal protein L10 [K02864]
* Gbro_1112: ribosomal protein L11 [K02867]
* Gbro_1125: ribosomal protein L7/L12 [K02935]
* Gbro_1685: ribosomal protein L13 [K02871]
* Gbro_3713: ribosomal protein L14 [K02874]
* Gbro_3687: ribosomal protein L15 [K02876]
* Gbro_3751: ribosomal protein L16 [K02878]
* Gbro_3668: ribosomal protein L17 [K02879]
* Gbro_3690: ribosomal protein L18 [K02881]
* Gbro_2090: ribosomal protein L19 [K02884]
* Gbro_2846: ribosomal protein L20 [K02887]
* Gbro_2059: ribosomal protein L21 [K02888]
* Gbro_3753: ribosomal protein L22 [K02890]
* Gbro_3756: Ribosomal protein L25/L23 [K02892]
* Gbro_3712: ribosomal protein L24 [K02895]
* Gbro_1539: ribosomal 5S rRNA E-loop binding protein Ctc/L25/TL5 [K02897]
* Gbro_2060: ribosomal protein L27 [K02899]
* Gbro_1468: ribosomal protein L28 [K02902]
* Gbro_3202: ribosomal protein L28 [K02902]
* Gbro_3750: ribosomal protein L29 [K02904]
* Gbro_3688: ribosomal protein L30 [K02907]
* Gbro_1470: ribosomal protein L31 [K02909]
* Gbro_1908: ribosomal protein L31 [K02909]
* Gbro_1386: ribosomal protein L32 [K02911]
* Gbro_1105: ribosomal protein L33 [K02913]
* Gbro_1467: ribosomal protein L33 [K02913]
* Gbro_4864: ribosomal protein L34 [K02914]
* Gbro_2847: ribosomal protein L35 [K02916]
* Gbro_3409: ribosomal protein L36 [K02919]
* Gbro_3673: ribosomal protein L36 [K02919]
